L-phenylalanine degradation in Accipiter nisus

Class: Amino-acid degradation. Proteins placed by automatic annotation (unreviewed entries).

Sub-pathway: acetoacetate and fumarate from L-phenylalanine
Step 4 of 6: homogentisate 1,2-dioxygenase (EC 1.13.11.5). Genes: ENSANIG00000017810.1 (A0A8B9NS84)
  homogentisate + O2 = 4-maleylacetoacetate + H(+) [RHEA:15449]
Step 5 of 6: maleylacetoacetate isomerase (EC 5.2.1.2). Genes: ENSANIG00000002597.1 (A0A8B9M8F4)
  4-maleylacetoacetate = 4-fumarylacetoacetate [RHEA:14817]
Step 6 of 6: fumarylacetoacetase (EC 3.7.1.2). Genes: ENSANIG00000014884.1 (A0A8B9NES3)
  4-fumarylacetoacetate + H2O = acetoacetate + fumarate + H(+) [RHEA:10244]

Not placed at a step:
Other members. Genes: ENSANIG00000017925.1 (A0A8B9NMR3)
